IMP biosynthesis via de novo pathway in Gordonia mangrovi

Class: Purine metabolism. Proteins placed by automatic annotation (unreviewed entries).

Sub-pathway: IMP from 5-formamido-1-(5-phospho-D-ribosyl)imidazole-4-carboxamide
Step 1 of 1: IMP cyclohydrolase (EC 3.5.4.10); phosphoribosylaminoimidazolecarboxamide formyltransferase (EC 2.1.2.3). Genes: purH (GIY30_15870, A0A6L7GS60)
  IMP + H2O = 5-formamido-1-(5-phospho-D-ribosyl)imidazole-4-carboxamide [RHEA:18445]
  (6R)-10-formyltetrahydrofolate + 5-amino-1-(5-phospho-beta-D-ribosyl)imidazole-4-carboxamide = 5-formamido-1-(5-phospho-D-ribosyl)imidazole-4-carboxamide + (6S)-5,6,7,8-tetrahydrofolate [RHEA:22192]

Sub-pathway: N(1)-(5-phospho-D-ribosyl)glycinamide from 5-phospho-alpha-D-ribose 1-diphosphate
Step 1 of 2: amidophosphoribosyltransferase (EC 2.4.2.14). Genes: purF (GIY30_18115, A0A6L7GTA0)
  5-phospho-beta-D-ribosylamine + L-glutamate + diphosphate = 5-phospho-alpha-D-ribose 1-diphosphate + L-glutamine + H2O [RHEA:14905]
Step 2 of 2: phosphoribosylamine--glycine ligase (EC 6.3.4.13). Genes: purD (GIY30_21785, A0A6L7GV97)
  5-phospho-beta-D-ribosylamine + glycine + ATP = N(1)-(5-phospho-beta-D-ribosyl)glycinamide + ADP + phosphate + H(+) [RHEA:17453]

Sub-pathway: N(2)-formyl-N(1)-(5-phospho-D-ribosyl)glycinamide from N(1)-(5-phospho-D-ribosyl)glycinamide (10-formyl THF route)
Step 1 of 1: phosphoribosylglycinamide formyltransferase 1 (EC 2.1.2.2). Genes: purN (GIY30_15865, A0A6L7GWD9)
  N(1)-(5-phospho-beta-D-ribosyl)glycinamide + (6R)-10-formyltetrahydrofolate = N(2)-formyl-N(1)-(5-phospho-beta-D-ribosyl)glycinamide + (6S)-5,6,7,8-tetrahydrofolate + H(+) [RHEA:15053]

Sub-pathway: N(2)-formyl-N(1)-(5-phospho-D-ribosyl)glycinamide from N(1)-(5-phospho-D-ribosyl)glycinamide (formate route)
Step 1 of 1: phosphoribosylglycinamide formyltransferase 2 (EC 6.3.1.21). Genes: purT (GIY30_00580, A0A6L7GIU3)
  N(1)-(5-phospho-beta-D-ribosyl)glycinamide + formate + ATP = N(2)-formyl-N(1)-(5-phospho-beta-D-ribosyl)glycinamide + ADP + phosphate + H(+) [RHEA:24829]

Sub-pathway: 5-amino-1-(5-phospho-D-ribosyl)imidazole from N(2)-formyl-N(1)-(5-phospho-D-ribosyl)glycinamide
Step 1 of 2: phosphoribosylformylglycinamidine synthase (EC 6.3.5.3). Genes: purL (GIY30_18150, A0A6L7GW47), purS (GIY30_21880, A0A6L7GWN4)
  N(2)-formyl-N(1)-(5-phospho-beta-D-ribosyl)glycinamide + L-glutamine + ATP + H2O = 2-formamido-N(1)-(5-O-phospho-beta-D-ribosyl)acetamidine + L-glutamate + ADP + phosphate + H(+) [RHEA:17129]
Step 1 of 2: phosphoribosylformylglycinamidine synthase (EC 6.3.5.3); glutaminase (EC 3.5.1.2). Genes: purQ (GIY30_21885, A0A6L7GVB4)
  N(2)-formyl-N(1)-(5-phospho-beta-D-ribosyl)glycinamide + L-glutamine + ATP + H2O = 2-formamido-N(1)-(5-O-phospho-beta-D-ribosyl)acetamidine + L-glutamate + ADP + phosphate + H(+) [RHEA:17129]
  L-glutamine + H2O = L-glutamate + NH4(+) [RHEA:15889]
Step 2 of 2: phosphoribosylformylglycinamidine cyclo-ligase (EC 6.3.3.1). Genes: purM (GIY30_18110, A0A6L7GUI2)
  2-formamido-N(1)-(5-O-phospho-beta-D-ribosyl)acetamidine + ATP = 5-amino-1-(5-phospho-beta-D-ribosyl)imidazole + ADP + phosphate + H(+) [RHEA:23032]

Sub-pathway: 5-amino-1-(5-phospho-D-ribosyl)imidazole-4-carboxylate from 5-amino-1-(5-phospho-D-ribosyl)imidazole (N5-CAIR route)
Step 1 of 2: 5-(carboxyamino)imidazole ribonucleotide synthase (EC 6.3.4.18). Genes: purK (GIY30_17540, A0A6L7GSZ2)
  5-amino-1-(5-phospho-beta-D-ribosyl)imidazole + hydrogencarbonate + ATP = 5-carboxyamino-1-(5-phospho-D-ribosyl)imidazole + ADP + phosphate + 2 H(+) [RHEA:19317]
Step 2 of 2: 5-(carboxyamino)imidazole ribonucleotide mutase (EC 5.4.99.18). Genes: purE (GIY30_17545, A0A6L7GWZ6)
  5-carboxyamino-1-(5-phospho-D-ribosyl)imidazole + H(+) = 5-amino-1-(5-phospho-D-ribosyl)imidazole-4-carboxylate [RHEA:13193]

Sub-pathway: 5-amino-1-(5-phospho-D-ribosyl)imidazole-4-carboxamide from 5-amino-1-(5-phospho-D-ribosyl)imidazole-4-carboxylate
Step 1 of 2: phosphoribosylaminoimidazolesuccinocarboxamide synthase (EC 6.3.2.6). Genes: purC (GIY30_21855, A0A6L7GYS4)
  5-amino-1-(5-phospho-D-ribosyl)imidazole-4-carboxylate + L-aspartate + ATP = (2S)-2-[5-amino-1-(5-phospho-beta-D-ribosyl)imidazole-4-carboxamido]succinate + ADP + phosphate + 2 H(+) [RHEA:22628]
Step 2 of 2: adenylosuccinate lyase (EC 4.3.2.2). Genes: GIY30_21840 (A0A6L7GYX5)
  N(6)-(1,2-dicarboxyethyl)-AMP = fumarate + AMP [RHEA:16853]
  (2S)-2-[5-amino-1-(5-phospho-beta-D-ribosyl)imidazole-4-carboxamido]succinate = 5-amino-1-(5-phospho-beta-D-ribosyl)imidazole-4-carboxamide + fumarate [RHEA:23920]

Sub-pathway: formate from 10-formyl-5,6,7,8-tetrahydrofolate
Step 1 of 1: formyltetrahydrofolate deformylase (EC 3.5.1.10). Genes: purU (GIY30_08930, A0A6L7GNG3), purU (GIY30_21645, A0A6L7GWT0)
  (6R)-10-formyltetrahydrofolate + H2O = (6S)-5,6,7,8-tetrahydrofolate + formate + H(+) [RHEA:19833]
